One subsystem of EMBL GEMs Oleispira antarctica RB 8, a genome-scale metabolic model of Oleispira antarctica RB 8: 95 reactions and 70 genes.
The model file names no subsystems; reactions are grouped by the subsystem or pathway that their identifiers have in BiGG, VMH, KEGG or MetaCyc, so a group may be only a fragment of its pathway.

1. 2',3'-cyclic-nucleotide phosphodiesterase (UMP) (periplasm), EC 3.1.4.16
   2',3'-Cyclic UMP + H2O -> 3'-UMP + H+  (periplasm)
   Genes: WP_046010220.1

2. 3'-nucleotidase (UMP) (periplasm), EC 3.1.3.6
   3'-UMP + H2O -> Phosphate + Uridine  (periplasm)
   Genes: WP_046010220.1

3. 2',3'-cyclic-nucleotide phosphodiesterase (CMP) (periplasm), EC 3.1.4.16
   2',3'-Cyclic CMP + H2O -> 3'-cmp + H+  (periplasm)
   Genes: WP_046010220.1

4. 3'-nucleotidase (CMP) (periplasm), EC 3.1.3.6
   3'-cmp + H2O -> Cytidine + Phosphate  (periplasm)
   Genes: WP_046010220.1

5. 2',3'-cyclic-nucleotide phosphodiesterase (AMP) (periplasm), EC 3.1.4.16
   2',3'-Cyclic AMP + H2O -> 3'-AMP + H+  (periplasm)
   Genes: WP_046010220.1

6. 3'-nucleotidase (AMP) (periplasm), EC 3.1.3.6
   3'-AMP + H2O -> Adenosine + Phosphate  (periplasm)
   Genes: WP_046010220.1

7. 2',3'-cyclic-nucleotide phosphodiesterase (GMP) (periplasm), EC 3.1.4.16
   2',3'-Cyclic GMP + H2O -> 3'-GMP + H+  (periplasm)
   Genes: WP_046010220.1

8. 3'-nucleotidase (GMP) (periplasm), EC 3.1.3.6
   3'-GMP + H2O -> Guanosine + Phosphate  (periplasm)
   Genes: WP_046010220.1

9. Adenylate kinase, EC 2.7.4.3
   AMP + ATP <-> 2 ADP  (cytosol)
   Genes: WP_046008708.1

10. Adenylate cyclase, EC 4.6.1.1
   ATP -> CAMP + Diphosphate  (cytosol)
   Genes: WP_046009342.1 or WP_046010118.1 or WP_071387291.1 or WP_084687642.1

11. 3',5'-cyclic-nucleotide phosphodiesterase, EC 3.1.4.53
   CAMP + H2O -> AMP + H+  (cytosol)
   Genes: WP_046008283.1 or WP_046010327.1 or WP_084687638.1

12. ADPribose diphosphatase, EC 3.6.1.13
   ADPribose + H2O -> AMP + 2 H+ + Alpha-D-Ribose 5-phosphate  (cytosol)
   Genes: WP_046008143.1 or WP_046009814.1 or WP_046010329.1 or WP_046010467.1 or WP_046011048.1

13. Ap4A synthetase, EC 2.7.7
   2 ATP + H+ -> P1,P4-Bis(5'-adenosyl) tetraphosphate + Diphosphate  (cytosol)
   Genes: WP_046011102.1

14. Ap4A hydrolase, EC 3.6.1.41
   P1,P4-Bis(5'-adenosyl) tetraphosphate + H2O -> 2 ADP + 2 H+  (cytosol)
   Genes: WP_046008255.1

15. ATP amine hydrolysis (spontaneous), EC 3.5.4.18
   ATP + H+ + H2O -> ITP + Ammonium  (cytosol)
   Genes: none (spontaneous)

16. Adentylate kinase (ITP)
   AMP + ITP <-> ADP + IDP  (cytosol)

17. Nucleoside-triphosphatase (ITP), EC 3.6.1.5
   H2O + ITP -> H+ + IDP + Phosphate  (cytosol)
   Genes: WP_046010350.1

18. Nucleoside triphosphate pyrophosphorylase (itp), EC 3.6.1.8
   H2O + ITP -> H+ + IMP + Diphosphate  (cytosol)
   Genes: WP_046007570.1

19. 5'-nucleotidase (IMP), EC 3.1.3.5
   H2O + IMP -> Inosine + Phosphate  (cytosol)
   Genes: WP_046009798.1

20. Insosine kinase, EC 2.7.1.73
   ATP + Inosine -> ADP + H+ + IMP  (cytosol)

21. Purine-nucleoside phosphorylase (Inosine), EC 2.4.2.15
   Inosine + Phosphate <-> Hypoxanthine + Alpha-D-Ribose 1-phosphate  (cytosol)

22. Hypoxanthine dehydrogenase, EC 1.17.1.4
   H2O + Hypoxanthine + NAD+ -> H+ + NADH + Xanthine  (cytosol)
   Genes: WP_046008200.1 or WP_046008201.1 or WP_046010206.1 or WP_046010207.1 or (WP_046010148.1 and WP_046011260.1)

23. Xanthine dehydrogenase, EC 1.17.1.4
   H2O + NAD+ + Xanthine -> H+ + NADH + Urate  (cytosol)
   Genes: WP_046008200.1 or WP_046008201.1 or WP_046010206.1 or WP_046010207.1 or (WP_046010148.1 and WP_046011260.1)

24. Xanthine phosphoribosyltransferase, EC 2.4.2.8
   5-Phospho-alpha-D-ribose 1-diphosphate + Xanthine -> Diphosphate + Xanthosine 5'-phosphate  (cytosol)
   Genes: WP_046010110.1

25. 5'-nucleotidase (XMP), EC 3.1.3.5
   H2O + Xanthosine 5'-phosphate -> Phosphate + Xanthosine  (cytosol)
   Genes: WP_046009798.1 or WP_046010220.1

26. Hypoxanthine phosphoribosyltransferase (Hypoxanthine), EC 2.4.2.8
   Hypoxanthine + 5-Phospho-alpha-D-ribose 1-diphosphate -> IMP + Diphosphate  (cytosol)
   Genes: WP_046010003.1 or WP_046010110.1

27. Purine-nucleoside phosphorylase (Deoxyinosine), EC 2.4.2.4
   Deoxyinosine + Phosphate <-> 2-Deoxy-D-ribose 1-phosphate + Hypoxanthine  (cytosol)

28. Purine-nucleoside phosphorylase (Deoxyadenosine), EC 2.4.2.1
   Deoxyadenosine + Phosphate <-> 2-Deoxy-D-ribose 1-phosphate + Adenine  (cytosol)

29. Purine-nucleoside phosphorylase (Guanosine), EC 2.4.2.15
   Guanosine + Phosphate <-> Guanine + Alpha-D-Ribose 1-phosphate  (cytosol)

30. Guanine deaminase, EC 3.5.4.3
   Guanine + H+ + H2O -> Ammonium + Xanthine  (cytosol)
   Genes: WP_046010142.1

31. Guanine phosphoribosyltransferase, EC 2.4.2.8
   Guanine + 5-Phospho-alpha-D-ribose 1-diphosphate -> GMP + Diphosphate  (cytosol)
   Genes: WP_046010003.1 or WP_046010110.1

32. Guanylate kinase (GMP:ATP), EC 2.7.4.8
   ATP + GMP <-> ADP + GDP  (cytosol)
   Genes: WP_046010624.1

33. 5'-nucleotidase (GMP), EC 3.1.3.5
   GMP + H2O -> Guanosine + Phosphate  (cytosol)
   Genes: WP_046009798.1 or WP_046010220.1

34. Guanosine kinase, EC 2.7.1.73
   ATP + Guanosine -> ADP + GMP + H+  (cytosol)

35. Pyrimidine-nucleoside phosphorylase (uracil), EC 2.4.2.3
   Phosphate + Uridine <-> Alpha-D-Ribose 1-phosphate + Uracil  (cytosol)

36. Uracil phosphoribosyltransferase, EC 2.4.2.9
   5-Phospho-alpha-D-ribose 1-diphosphate + Uracil -> Diphosphate + UMP  (cytosol)
   Genes: WP_046007580.1 or WP_046008262.1

37. 5'-nucleotidase (UMP), EC 3.1.3.5
   H2O + UMP -> Phosphate + Uridine  (cytosol)
   Genes: WP_046009798.1 or WP_046010220.1

38. UMP kinase, EC 2.7.4.4
   ATP + UMP <-> ADP + UDP  (cytosol)
   Genes: WP_046008347.1 or WP_046010917.1

39. Cytosine deaminase, EC 3.5.4.1
   Cytosine + H+ + H2O -> Ammonium + Uracil  (cytosol)
   Genes: WP_046009435.1

40. Cytidylate kinase (CMP), EC 2.7.4.25
   ATP + CMP <-> ADP + CDP  (cytosol)
   Genes: WP_046010917.1

41. Nucleoside-diphosphate kinase (ATP:CDP), EC 2.7.4.6
   ATP + CDP <-> ADP + CTP  (cytosol)
   Genes: WP_046008716.1

42. Nucleoside-triphosphatase (CTP), EC 3.6.1.5
   CTP + H2O -> CDP + H+ + Phosphate  (cytosol)
   Genes: WP_046010350.1

43. Ribonucleoside-diphosphate reductase (CDP), EC 1.17.4.1
   CDP + Reduced thioredoxin -> DCDP + H2O + Oxidized thioredoxin  (cytosol)
   Genes: WP_046007561.1 or WP_046007969.1 or WP_084687546.1 or (WP_046008534.1 and WP_046008535.1) or (WP_046007561.1 and WP_046008534.1 and WP_046008535.1) or (WP_046007969.1 and WP_046008534.1 and WP_046008535.1)

44. Cytidylate kinase (dCMP), EC 2.7.4.25
   ATP + DCMP <-> ADP + DCDP  (cytosol)
   Genes: WP_046010917.1

45. Nucleoside-diphosphate kinase (ATP:dCDP), EC 2.7.4.6
   ATP + DCDP <-> ADP + DCTP  (cytosol)
   Genes: WP_046008716.1

46. DCTP deaminase, EC 3.5.4.13
   DCTP + H+ + H2O -> DUTP + Ammonium  (cytosol)
   Genes: WP_046009770.1

47. DUTP diphosphatase, EC 3.6.1.23
   DUTP + H2O -> DUMP + H+ + Diphosphate  (cytosol)
   Genes: WP_046010619.1

48. 5'-nucleotidase (dUMP), EC 3.1.3.89
   DUMP + H2O -> Deoxyuridine + Phosphate  (cytosol)
   Genes: WP_046010220.1

49. Deoxyuridine kinase (ATP:Deoxyuridine), EC 2.7.1.21
   ATP + Deoxyuridine -> ADP + DUMP + H+  (cytosol)

50. Thymidylate synthase, EC 2.1.1.45
   DUMP + 5,10-Methylenetetrahydrofolate -> 7,8-Dihydrofolate + DTMP  (cytosol)
   Genes: WP_046007633.1 or WP_046008614.1

51. DTMP kinase, EC 2.7.4.9
   ATP + DTMP <-> ADP + DTDP  (cytosol)
   Genes: WP_071387254.1

52. Nucleoside-diphosphate kinase (ATP:dTDP), EC 2.7.4.6
   ATP + DTDP <-> ADP + DTTP  (cytosol)
   Genes: WP_046008716.1

53. Nucleoside triphosphate pyrophosphorylase (dttp), EC 3.6.1.19
   DTTP + H2O -> DTMP + H+ + Diphosphate  (cytosol)
   Genes: WP_046008705.1

54. 5'-nucleotidase (dTMP), EC 3.1.3.89
   DTMP + H2O -> Phosphate + Thymidine  (cytosol)
   Genes: WP_046009798.1 or WP_046010220.1

55. Thymidine kinase (ATP:thymidine), EC 2.7.1.21
   ATP + Thymidine -> ADP + DTMP + H+  (cytosol)

56. Nucleoside-diphosphate kinase (ATP:dUDP), EC 2.7.4.6
   ATP + DUDP <-> ADP + DUTP  (cytosol)
   Genes: WP_046008716.1

57. Nucleoside triphosphate pyrophosphorylase (dctp), EC 3.6.1.65
   DCTP + H2O -> DCMP + H+ + Diphosphate  (cytosol)
   Genes: WP_046008705.1

58. 5'-nucleotidase (dCMP), EC 3.1.3.89
   DCMP + H2O -> Deoxycytidine + Phosphate  (cytosol)
   Genes: WP_046009798.1 or WP_046010220.1

59. Nucleoside triphosphate pyrophosphorylase (ctp), EC 3.6.1.8
   CTP + H2O -> CMP + H+ + Diphosphate  (cytosol)
   Genes: WP_046008705.1

60. Ribonucleoside triphosphate reductase  CTP, EC 1.17.4.2
   CTP + Reduced thioredoxin -> DCTP + H2O + Oxidized thioredoxin  (cytosol)
   Genes: WP_046008027.1

61. Diguanylate cyclase
   2 GTP -> 2 Diphosphate + Cyclic diguanosine monophosphate  (cytosol)
   Genes: WP_046008021.1 or WP_046008305.1 or WP_046008540.1 or WP_046009562.1 or WP_046009822.1 or WP_046009943.1 or WP_046009944.1 or WP_046010283.1 or WP_046010481.1 or WP_052717768.1 or WP_052717838.1 or WP_052717871.1 or WP_052718052.1 or WP_052718063.1 or WP_084687440.1 or WP_084687458.1

62. GTP diphosphohydrolase, EC 3.6.1.5
   GTP + 2 H2O -> GMP + 2 H+ + 2 Phosphate  (cytosol)
   Genes: WP_046009491.1

63. GTP amine hydrolysis (spontaneous)
   GTP + H+ + H2O -> Ammonium + XTP  (cytosol)
   Genes: none (spontaneous)

64. Nucleoside triphosphate pyrophosphorylase (xtp), EC 3.6.1.66
   H2O + XTP -> H+ + Diphosphate + Xanthosine 5'-phosphate  (cytosol)
   Genes: WP_046007570.1

65. Guanylate cyclase, EC 4.6.1.2
   GTP -> 3',5'-Cyclic GMP + Diphosphate  (cytosol)
   Genes: WP_046009342.1

66. 3',5'-cyclic-nucleotide phosphodiesterase, EC 3.1.4.35
   3',5'-Cyclic GMP + H2O -> GMP + H+  (cytosol)
   Genes: WP_046008283.1 or WP_046010327.1

67. Linear diguanylate phosphodiesterase
   H2O + 5-Phosphoguanylyl(3->5)guanosine -> 2 GMP + H+  (cytosol)

68. Nucleoside-diphosphate kinase (ATP:GDP), EC 2.7.4.6
   ATP + GDP <-> ADP + GTP  (cytosol)
   Genes: WP_046008716.1

69. Nucleoside-diphosphate kinase (ATP:UDP), EC 2.7.4.6
   ATP + UDP <-> ADP + UTP  (cytosol)
   Genes: WP_046008716.1

70. Nucleoside triphosphate pyrophosphorylase (utp), EC 3.6.1.8
   H2O + UTP -> H+ + Diphosphate + UMP  (cytosol)
   Genes: WP_046008705.1

71. Ribonucleoside triphosphate reductase  UTP, EC 1.17.4.2
   Reduced thioredoxin + UTP -> DUTP + H2O + Oxidized thioredoxin  (cytosol)
   Genes: WP_046008027.1

72. Nicotinate-nucleotide adenylyltransferase, EC 2.7.7.18
   ATP + H+ + Nicotinate D-ribonucleotide <-> Deamino-NAD+ + Diphosphate  (cytosol)
   Genes: WP_046007949.1

73. 5'-nucleotidase (CMP), EC 3.1.3.91
   CMP + H2O -> Cytidine + Phosphate  (cytosol)
   Genes: WP_046009798.1 or WP_046010220.1

74. Cytidine kinase (GTP), EC 2.7.1.48
   Cytidine + GTP -> CMP + GDP + H+  (cytosol)

75. 5'-nucleotidase (AMP), EC 3.1.3.5
   AMP + H2O -> Adenosine + Phosphate  (cytosol)
   Genes: WP_046009798.1 or WP_046010220.1

76. Adenosine deaminase, EC 3.5.4.4
   Adenosine + H+ + H2O -> Inosine + Ammonium  (cytosol)
   Genes: WP_046007569.1

77. Adenosine kinase, EC 2.7.1.74
   Adenosine + ATP -> ADP + AMP + H+  (cytosol)
   Genes: WP_046007687.1

78. Nucleoside-triphosphatase (GTP), EC 3.6.5.6
   GTP + H2O -> GDP + H+ + Phosphate  (cytosol)
   Genes: WP_046010350.1

79. Nucleoside triphosphate pyrophosphorylase (gtp), EC 3.6.1.8
   GTP + H2O -> GMP + H+ + Diphosphate  (cytosol)
   Genes: WP_046008705.1 or WP_052718082.1

80. Nucleoside triphosphate pyrophosphorylase (atp), EC 3.6.1.8
   ATP + H2O -> AMP + H+ + Diphosphate  (cytosol)
   Genes: WP_046008705.1

81. Ribonucleoside-diphosphate reductase (ADP), EC 1.17.4.1
   ADP + Reduced thioredoxin -> DADP + H2O + Oxidized thioredoxin  (cytosol)
   Genes: WP_046007561.1 or WP_046007969.1 or WP_084687546.1 or (WP_046008534.1 and WP_046008535.1) or (WP_046007561.1 and WP_046008534.1 and WP_046008535.1) or (WP_046007969.1 and WP_046008534.1 and WP_046008535.1)

82. Deoxyadenylate kinase, EC 2.7.4.3
   ATP + DAMP <-> ADP + DADP  (cytosol)
   Genes: WP_046008250.1 or WP_046008708.1

83. Nucleoside-diphosphate kinase (ATP:dADP), EC 2.7.4.6
   ATP + DADP <-> ADP + DATP  (cytosol)
   Genes: WP_046008716.1

84. Nucleoside triphosphate pyrophosphorylase (datp), EC 3.6.1.19
   DATP + H2O -> DAMP + H+ + Diphosphate  (cytosol)
   Genes: WP_046008705.1

85. 5'-nucleotidase (dAMP), EC 3.1.3.89
   DAMP + H2O -> Deoxyadenosine + Phosphate  (cytosol)
   Genes: WP_046009798.1 or WP_046010220.1

86. Deoxyadenosine deaminase, EC 3.5.4.4
   Deoxyadenosine + H+ + H2O -> Deoxyinosine + Ammonium  (cytosol)
   Genes: WP_046007569.1

87. Ribonucleoside-diphosphate reductase (GDP), EC 1.17.4.1
   GDP + Reduced thioredoxin -> DGDP + H2O + Oxidized thioredoxin  (cytosol)
   Genes: WP_046007561.1 or WP_046007969.1 or WP_084687546.1 or (WP_046008534.1 and WP_046008535.1) or (WP_046007561.1 and WP_046008534.1 and WP_046008535.1) or (WP_046007969.1 and WP_046008534.1 and WP_046008535.1)

88. Deoxyguanylate kinase (dGMP:ATP), EC 2.7.4.8
   ATP + DGMP <-> ADP + DGDP  (cytosol)
   Genes: WP_046010624.1

89. Nucleoside-diphosphate kinase (ATP:dGDP), EC 2.7.4.6
   ATP + DGDP <-> ADP + DGTP  (cytosol)
   Genes: WP_046008716.1

90. Nucleoside triphosphate pyrophosphorylase (dgtp), EC 3.6.1.19
   DGTP + H2O -> DGMP + H+ + Diphosphate  (cytosol)
   Genes: WP_046008705.1 or WP_052718082.1

91. 5'-nucleotidase (dGMP), EC 3.1.3.89
   DGMP + H2O -> Deoxyguanosine + Phosphate  (cytosol)
   Genes: WP_046009798.1 or WP_046010220.1

92. Nucleoside triphosphate tripolyhydrolase, EC 3.1.5.1
   DGTP + H2O -> Deoxyguanosine + Inorganic triphosphate  (cytosol)
   Genes: WP_046011050.1

93. Ribonucleoside-diphosphate reductase (UDP), EC 1.17.4.1
   Reduced thioredoxin + UDP -> DUDP + H2O + Oxidized thioredoxin  (cytosol)
   Genes: WP_046007561.1 or WP_046007969.1 or WP_084687546.1 or (WP_046008534.1 and WP_046008535.1) or (WP_046007561.1 and WP_046008534.1 and WP_046008535.1) or (WP_046007969.1 and WP_046008534.1 and WP_046008535.1)

94. Ribonucleoside triphosphate reductase  ATP, EC 1.17.4.2
   ATP + Reduced thioredoxin -> DATP + H2O + Oxidized thioredoxin  (cytosol)
   Genes: WP_046008027.1

95. Ribonucleoside triphosphate reductase  GTP, EC 1.17.4.2
   GTP + Reduced thioredoxin -> DGTP + H2O + Oxidized thioredoxin  (cytosol)
   Genes: WP_046008027.1

Subsystem: Nucleotide Salvage Pathway